L-lysine degradation via saccharopine pathway in Leptospira congkakensis

Class: Amino-acid degradation. Proteins placed by automatic annotation (unreviewed entries).

Sub-pathway: glutaryl-CoA from L-lysine
Step 6 of 6: dihydrolipoyllysine-residue succinyltransferase (EC 2.3.1.61). Genes: odhB (EHQ69_17705, A0A4Z1AI30)
  N(6)-[(R)-dihydrolipoyl]-L-lysyl-[protein] + succinyl-CoA = N(6)-[(R)-S(8)-succinyldihydrolipoyl]-L-lysyl-[protein] + CoA [RHEA:15213]
